One subsystem of Path2Models BMID000000141273, a genome-scale metabolic model of Brucella microti (strain CCM 4915): 8 reactions and 14 genes.
The model assigns no subsystems; reactions are grouped by the KEGG pathway of their KEGG reaction, so a group may be only a fragment of its pathway. Arrows are two-way because the pipeline did not curate directions.

1. Chloroacetic acid halidohydrolase, EC 3.8.1.10, 3.8.1.2, 3.8.1.3, 3.8.1.9
   H(+) + glycolate + Cl(-) ⇌ chloroacetate + H2O  (intracellular)
   Genes: BMI_I494 or BMI_I564 or MetaCyc_GJUE_564_MONOMER

2. Chloroacetaldehyde:NAD+ oxidoreductase, EC 1.2.1.-, 1.2.1.3
   2 H(+) + NADH(2-) + chloroacetate ⇌ chloroacetaldehyde + H2O + NAD(+)  (intracellular)
   Genes: BMI_I206 or BMI_I213 or BMI_II1007 or BMI_II669 or BMI_II902

3. trans-3-Chloro-2-propene-1-ol:NAD+ oxidoreductase, EC 1.1.1.1
   H(+) + NADH(2-) + trans-3-Chloroallyl aldehyde ⇌ 3-chloroprop-2-en-1-ol + NAD(+)  (intracellular)
   Genes: BMI_I1066 or BMI_I133 or BMI_I207 or BMI_I849 or BMI_II398

4. cis-3-chloro-2-propene-1-ol:NAD+ oxidoreductase, EC 1.1.1.1
   H(+) + NADH(2-) + cis-3-Chloroallyl aldehyde ⇌ cis-3-chloroprop-2-en-1-ol + NAD(+)  (intracellular)
   Genes: BMI_I1066 or BMI_I133 or BMI_I207 or BMI_I849 or BMI_II398

5. toluene dioxygenase, EC 1.14.12.11
   4 H(+) + 3 Cl(-) + glyoxylate + NAD(+) ⇌ H(+) + NADH(2-) + trichloroethene + H2O + dioxygen  (intracellular)
   Genes: BMI_II722

6. toluene dioxygenase, EC 1.14.12.11
   5 H(+) + 2 formate + 3 Cl(-) + NAD(+) ⇌ H(+) + NADH(2-) + trichloroethene + 2 H2O + dioxygen  (intracellular)
   Genes: BMI_II722

7. R05237, EC 1.2.1.3
   H2O + trans-3-Chloroallyl aldehyde ⇌ 2 H(+) + 3-chloroacrylate  (intracellular)
   Genes: BMI_I206 or BMI_I213 or BMI_II1007 or BMI_II669 or BMI_II902

8. R05238, EC 1.2.1.3
   H2O + cis-3-Chloroallyl aldehyde ⇌ 2 H(+) + cis-3-Chloroacrylic acid  (intracellular)
   Genes: BMI_I206 or BMI_I213 or BMI_II1007 or BMI_II669 or BMI_II902

Subsystem: Chloroalkane and chloroalkene degradation